A KEGG organism pathway
Organism: Streptomyces luteireticuli (Prokaryotes > Bacteria > Actinomycetota > Streptomyces)
Projected from a reference pathway through KEGG orthologs, so not all of it need apply to this organism.

Genes
- AB8735_19390: peptidylprolyl isomerase [K03767; EC 5.2.1.8]

This pathway is Viral life cycle - HIV-1 - Streptomyces luteireticuli.
KEGG pathway slua03250
Class: Genetic Information Processing > Information processing in viruses
